# Protein homeostasis > autophagy > phagophore expansion > membrane shuttling > ATG9-transport factor (ATG27)

Organism: Tripterygium wilfordii
Source: MapMan bin assignment (PLAZA 5.0)

Genes assigned to this bin (1):
- TWI53G0670

Identifier: 19.3.3.5.2
Parent bin: Protein homeostasis > autophagy > phagophore expansion > membrane shuttling
